Tryptophan metabolism in Alteromonas macleodii (strain DSM 17117 / Deep ecotype)
Subsystem of Path2Models BMID000000141289, a genome-scale metabolic model of Alteromonas macleodii (strain DSM 17117 / Deep ecotype). It holds 14 reactions and 16 genes.
The model assigns no subsystems; reactions are grouped by the KEGG pathway of their KEGG reaction, so a group may be only a fragment of its pathway. Arrows are two-way because the pipeline did not curate directions.

- H2O + crotonoyl-CoA(4-) <=> (S)-3-hydroxybutanoyl-CoA(4-) in the intracellular. (S)-3-Hydroxybutanoyl-CoA hydro-lyase (EC 4.2.1.-, 4.2.1.116, 4.2.1.17, 4.2.1.55), encoded by MADE_1003310 or MADE_1006805 or MADE_1012105 or MADE_1018740.
- H(+) + NADH(2-) + acetoacetyl-CoA(4-) <=> (S)-3-hydroxybutanoyl-CoA(4-) + NAD(+) in the intracellular. (S)-3-Hydroxybutanoyl-CoA:NAD+ oxidoreductase (EC 1.1.1.157, 1.1.1.211, 1.1.1.35), encoded by MADE_1003310 or MADE_1006805 or MADE_1008780 or MADE_1018740.
- CoA + 2-oxoadipate(2-) + NAD(+) <=> NADH(2-) + CO(2) + glutaryl-CoA(5-) in the intracellular. 2-oxoadipate dehydrogenase complex (EC 1.2.1.52, 1.2.4.2, 1.8.1.4, 2.3.1.61), encoded by MADE_1009495.
- H2O + indole-3-acetaldehyde + NAD(+) <=> 2 H(+) + NADH(2-) + indole-3-acetate in the intracellular. Indole-3-acetaldehyde:NAD+ oxidoreductase (EC 1.2.1.3), encoded by MADE_1002940.
- H2O + indole-3-acetamide <=> NH4(+) + indole-3-acetate in the intracellular. Indole-3-acetamide amidohydrolase (EC 3.5.1.4), encoded by MADE_1019715.
- H(+) + indole-3-acetonitrile + 2 H2O <=> H(+) + NH4(+) + indole-3-acetate in the intracellular. 3-Indoleacetonitrile aminohydrolase (EC 3.5.5.1), encoded by MADE_1001325.
- 2 H(+) + NADH(2-) + (5-hydroxyindol-3-yl)acetate <=> (5-hydroxyindol-3-yl)acetaldehyde + H2O + NAD(+) in the intracellular. 5-Hydroxyindoleacetaldehyde:NAD+ oxidoreductase (EC 1.2.1.3), encoded by MADE_1002940.
- H(+) + (5-hydroxyindol-3-yl)acetate + hydrogen peroxide <=> (5-hydroxyindol-3-yl)acetaldehyde + H2O + dioxygen in the intracellular. 5-hydroxyindoleacetaldehyde:oxygen oxidoreductase (EC 1.2.3.1), encoded by MADE_1002940.
- 2 H(+) + 2 hydrogen peroxide + 2 superoxide + Cinnavalininate <=> 2 3-hydroxyanthranilate + 4 dioxygen in the intracellular. R02670 (EC 1.11.1.21, 1.11.1.6), encoded by MADE_1002620 or MADE_1009965 or MADE_1016605.
- H2O + 3-hydroxy-L-kynurenine zwitterion <=> H(+) + L-alanine zwitterion + 3-hydroxyanthranilate in the intracellular. 3-Hydroxy-L-kynurenine hydrolase (EC 3.7.1.3), encoded by MADE_1008465.
- H(+) + N-formylanthranilate + L-alanine zwitterion <=> N-formyl-L-kynurenine zwitterion + H2O in the intracellular. Formylkynurenine hydrolase (EC 3.7.1.3), encoded by MADE_1008465.
- dioxygen + L-tryptophan zwitterion <=> N-formyl-L-kynurenine zwitterion in the intracellular. L-tryptophan:oxygen 2,3-oxidoreductase (decyclizing) (EC 1.13.11.11, 1.13.11.52), encoded by MADE_1006210.
- H2O + L-kynurenine zwitterion <=> H(+) + anthranilate + L-alanine zwitterion in the intracellular. L-Kynurenine hydrolase (EC 3.7.1.3), encoded by MADE_1008465.
- CoA + acetoacetyl-CoA(4-) <=> 2 acetyl-CoA(4-) in the intracellular. Acetyl-CoA:acetyl-CoA C-acetyltransferase (EC 2.3.1.16, 2.3.1.9), encoded by MADE_1008455 or MADE_1008785.

Genes: MADE_1003310, MADE_1006805, MADE_1008780, MADE_1018740, MADE_1012105, MADE_1008455, MADE_1008785, MADE_1002620, MADE_1009965, MADE_1016605, MADE_1009495, MADE_1008465, MADE_1006210, MADE_1002940, MADE_1019715, MADE_1001325